Organism: Raineyella fluvialis. Proteins placed by automatic annotation (unreviewed entries).

Member: 3-isopropylmalate dehydratase (EC 4.2.1.33). Genes: leuC (Rai3103_15650, A0A5Q2FI20)
  (2R,3S)-3-isopropylmalate = (2S)-2-isopropylmalate [RHEA:32287]

Pathway: propanoate degradation (organic acid metabolism) in Raineyella fluvialis.
